# Mycolic acid biosynthesis - Streptomyces auratus
KEGG pathway sauh00074
Organism: Streptomyces auratus (Prokaryotes > Bacteria > Actinomycetota > Streptomyces)
Derived from the reference map by orthology, which does not show that the pathway is active here.
Class: Metabolism > Lipid metabolism

[Reactions]
* Acetyl-CoA => Malonyl-CoA. ATP + Acetyl-CoA + HCO3- <=> ADP + Orthophosphate + Malonyl-CoA (R00742, EC 6.4.1.2). Catalysed by acetyl-CoA/propionyl-CoA/long-chain acyl-CoA carboxylase, biotin carboxylase, biotin carboxyl carrier protein: SU9_021775.
* Malonyl-CoA + Acyl-carrier protein => Malonyl-[acyl-carrier protein]. Malonyl-CoA + Acyl-carrier protein <=> CoA + Malonyl-[acyl-carrier protein] (R01626, EC 2.3.1.39). Catalysed by [acyl-carrier-protein] S-malonyltransferase: SU9_009945, SU9_033085.
* Long-chain trans-2-enoyl-[acyl-carrier protein] => Long-chain acyl-[acyl-carrier protein]. Long-chain acyl-[acyl-carrier protein] + NAD+ <=> Long-chain trans-2-enoyl-[acyl-carrier protein] + NADH + H+ (R13261, EC 1.3.1.118). Catalysed by meromycolic acid enoyl-[acyl-carrier protein] reductase: fabI (SU9_007030).
* Very-long-chain trans-2-enoyl-[acyl-carrier protein] => Very-long-chain acyl-[acyl-carrier protein]. Very-long-chain acyl-[acyl-carrier protein] + NAD+ <=> Very-long-chain trans-2-enoyl-[acyl-carrier protein] + NADH + H+ (R13265, EC 1.3.1.118). Catalysed by meromycolic acid enoyl-[acyl-carrier protein] reductase: fabI.
* Ultra-long-chain mono-unsaturated trans-2-enoyl-[acyl-carrier protein] => Ultra-long-chain mono-unsaturated acyl-[acyl-carrier protein]. Ultra-long-chain mono-unsaturated acyl-[acyl-carrier protein] + NAD+ <=> Ultra-long-chain mono-unsaturated trans-2-enoyl-[acyl-carrier protein] + NADH + H+ (R13269, EC 1.3.1.118). Catalysed by meromycolic acid enoyl-[acyl-carrier protein] reductase: fabI.
* Ultra-long-chain di-unsaturated trans-2-enoyl-[acyl-carrier protein] => Ultra-long-chain di-unsaturated acyl-[acyl-carrier protein]. Ultra-long-chain di-unsaturated acyl-[acyl-carrier protein] + NAD+ <=> Ultra-long-chain di-unsaturated trans-2-enoyl-[acyl-carrier protein] + NADH + H+ (R13273, EC 1.3.1.118). Catalysed by meromycolic acid enoyl-[acyl-carrier protein] reductase: fabI.
* Very-long-chain acyl-CoA => Very-long-chain alpha-carboxyacyl-CoA. ATP + Very-long-chain acyl-CoA + HCO3- <=> ADP + Orthophosphate + Very-long-chain alpha-carboxyacyl-CoA (R13256, EC 6.4.1.-). Catalysed by acetyl-CoA/propionyl-CoA/long-chain acyl-CoA carboxylase, biotin carboxylase, biotin carboxyl carrier protein: SU9_021775; propionyl-CoA/long-chain acyl-CoA carboxylase carboxyl transferase subunit: SU9_021810; acyl-CoA carboxylase epsilon subunit: SU9_021805.
* Apo-[acyl-carrier protein] => Acyl-carrier protein. CoA + Apo-[acyl-carrier protein] <=> Adenosine 3',5'-bisphosphate + Acyl-carrier protein (R01625, EC 2.7.8.7). Catalysed by holo-[acyl-carrier protein] synthase: SU9_014610, SU9_026970, SU9_027020; enterobactin synthetase component D / holo-[acyl-carrier protein] synthase: SU9_027350, SU9_032805.

[Other genes on the map]
* SU9_004820: acyl carrier protein [K02078]
* SU9_009955: acyl carrier protein [K02078]
* SU9_026740: acyl carrier protein [K02078]
* SU9_026990: acyl carrier protein [K02078]
* SU9_029910: acyl carrier protein [K02078]
* SU9_031050: acyl carrier protein [K02078]
* SU9_011080: acyl-ACP desaturase [K03921; EC 1.14.19.2, 1.14.19.11, 1.14.19.26]
